Protein biosynthesis > ribosome biogenesis > large ribosomal subunit (LSU) > LSU proteome > component eL22
Zea mays, MapMan bin assignment (MapMan store resource 537)

Identifier: 17.1.2.1.24
Parent bin: Protein biosynthesis > ribosome biogenesis > large ribosomal subunit (LSU) > LSU proteome

Genes assigned to this bin (4):
- LOC100192778 (60S ribosomal protein L22-2)
- Zm00001d033008
- LOC100283043 (60S ribosomal protein L22-like)
- LOC100283364 (60S ribosomal protein L22-2)
